Organism: Talaromyces amestolkiae. Proteins placed by automatic annotation (unreviewed entries).

Sub-pathway: L-homoserine from L-aspartate
Step 3 of 3: homoserine dehydrogenase (EC 1.1.1.3). Genes: BHQ10_000648 (A0A364KM59)
  L-homoserine + NADP(+) = L-aspartate 4-semialdehyde + NADPH + H(+) [RHEA:15761]

Not placed at a step:
Other members. Genes: BHQ10_007727 (A0A364L7C1)

Pathway: L-methionine biosynthesis via de novo pathway (amino-acid biosynthesis) in Talaromyces amestolkiae.
